Putrescine biosynthesis via agmatine pathway in Tenebrionibacter intestinalis

Class: Amine and polyamine biosynthesis. Proteins placed by automatic annotation (unreviewed entries).

Sub-pathway: putrescine from agmatine
Step 1 of 1: agmatinase (EC 3.5.3.11). Genes: speB (JJB97_12500, A0A8K0XX25)
  agmatine + H2O = urea + putrescine [RHEA:13929]
